DUMP biosynthesis in Tepidimonas thermarum

Class: Pyrimidine metabolism. Proteins placed by automatic annotation (unreviewed entries).

Sub-pathway: dUMP from dCTP (dUTP route)
Step 1 of 2: dCTP deaminase (EC 3.5.4.13). Genes: dcd (Tther_01266, A0A554X236)
  dCTP + H2O + H(+) = dUTP + NH4(+) [RHEA:22680]
Step 2 of 2: dUTP diphosphatase (EC 3.6.1.23). Genes: dut (Tther_01749, A0A554WZG6)
  dUTP + H2O = dUMP + diphosphate + H(+) [RHEA:10248]
